Protein degradation > 26S proteasome > regulatory particle > non-ATPase subunits > RPN2 regulatory component
Chondrus crispus, MapMan bin assignment (Mercator4 X4, Ensembl Plants 39)

Identifier: 19.2.2.2.2
Parent bin: Protein degradation > 26S proteasome > regulatory particle > non-ATPase subunits

Genes assigned to this bin (1):
- CHC_T00005147001 (hypothetical protein)
